Clusters of the STRING functional association network
Organism: Bombyx mori

Glutathione metabolism, and Peptidase family M1 domain: Prx, gsto, GSTo4, GSTe1, H9IWK9_BOMMO, H9IWL0_BOMMO, GSTe2, H9J200_BOMMO, H9J4C7_BOMMO, H9J4K7_BOMMO, H9J708_BOMMO, H9J7F5_BOMMO, H9JAU4_BOMMO, GLC, H9JE32_BOMMO, H9JER8_BOMMO, Apn2, H9JES1_BOMMO, H9JEW0_BOMMO, H9JEW1_BOMMO, Apn1, Apn4, H9JEW5_BOMMO, H9JEW6_BOMMO, H9JEW9_BOMMO, H9JF84_BOMMO, GSTo3, GSTt1, GSTe3, H9JKF2_BOMMO, GSTe4, H9JKQ3_BOMMO, H9JL09_BOMMO, H9JMC6_BOMMO, H9JML0_BOMMO, H9JML1_BOMMO, H9JQ68_BOMMO, GSTo1, H9JU75_BOMMO, H9JWZ7_BOMMO, H9JWZ8_BOMMO, H9JY26_BOMMO, GSTd1, GSTd3, GSTs2, GSTd2
Glutathione metabolism: Prx, gsto, GSTo4, GSTe1, H9IWK9_BOMMO, H9IWL0_BOMMO, GSTe2, H9J200_BOMMO, H9J4C7_BOMMO, H9J4K7_BOMMO, H9J708_BOMMO, H9J7F5_BOMMO, H9JAU4_BOMMO, GLC, H9JE32_BOMMO, H9JER8_BOMMO, Apn2, H9JES1_BOMMO, H9JEW0_BOMMO, H9JEW1_BOMMO, Apn1, Apn4, H9JEW5_BOMMO, H9JEW9_BOMMO, GSTo3, GSTt1, GSTe3, H9JKF2_BOMMO, GSTe4, H9JKQ3_BOMMO, H9JL09_BOMMO, H9JML0_BOMMO, H9JML1_BOMMO, H9JQ68_BOMMO, GSTo1, H9JWZ8_BOMMO, GSTd1, GSTd3, GSTs2, GSTd2
Glutathione metabolism: Prx, gsto, GSTo4, GSTe1, GSTe2, H9J200_BOMMO, H9J4C7_BOMMO, H9J4K7_BOMMO, H9J708_BOMMO, H9J7F5_BOMMO, H9JAU4_BOMMO, GLC, H9JE32_BOMMO, H9JER8_BOMMO, Apn2, H9JES1_BOMMO, Apn1, Apn4, H9JEW5_BOMMO, H9JEW9_BOMMO, GSTo3, GSTt1, GSTe3, H9JKF2_BOMMO, GSTe4, H9JKQ3_BOMMO, H9JL09_BOMMO, GSTo1, H9JWZ8_BOMMO, GSTd1, GSTd3, GSTs2, GSTd2
Glutathione transferase activity, and ChaC-like protein: Prx, gsto, GSTo4, GSTe1, GSTe2, GSTo3, GSTt1, GSTe3, GSTe4, H9JKQ3_BOMMO, H9JL09_BOMMO, GSTo1, GSTd3, GSTs2, GSTd2
Glutathione dehydrogenase (ascorbate) activity, and Glutathione S-transferase, C-terminal: Prx, gsto, GSTo4, GSTo3, GSTe4, H9JKQ3_BOMMO, H9JL09_BOMMO, GSTo1, GSTs2, GSTd2
Glutathione dehydrogenase (ascorbate) activity, and Peroxiredoxin, AhpC-type: Prx, gsto, GSTo3, GSTo1, GSTs2
Glutathione synthesis and recycling, and Aminopeptidase N-type: H9J200_BOMMO, H9J4C7_BOMMO, H9J4K7_BOMMO, H9J708_BOMMO, H9J7F5_BOMMO, GLC, H9JER8_BOMMO, H9JES1_BOMMO, Apn1, H9JKF2_BOMMO, H9JWZ8_BOMMO
Glutamate-cysteine ligase complex, and Gamma-glutamyltranspeptidase: H9J4C7_BOMMO, H9J708_BOMMO, H9J7F5_BOMMO, GLC, H9JWZ8_BOMMO
Peptidase family M1 domain, and ERAP1-like C-terminal domain: H9IWK9_BOMMO, H9IWL0_BOMMO, H9JEW0_BOMMO, H9JEW1_BOMMO, H9JML0_BOMMO, H9JML1_BOMMO, H9JQ68_BOMMO
Sodium:solute symporter family, and Glutathione hydrolase activity: H9ITV7_BOMMO, H9IYJ0_BOMMO, H9IZ36_BOMMO, H9IZD6_BOMMO, H9IZD8_BOMMO, H9J544_BOMMO, H9J706_BOMMO, H9JBG5_BOMMO, H9JN60_BOMMO, H9JRH2_BOMMO, H9JSJ1_BOMMO
Sodium:solute symporter family, and Glutathione hydrolase activity: H9ITV7_BOMMO, H9IZ36_BOMMO, H9IZD8_BOMMO, H9J706_BOMMO, H9JBG5_BOMMO, H9JSJ1_BOMMO
Mixed, incl. Aminopeptidase activity, and Nucleotide-sugar transmembrane transport: TPT, H9ITJ8_BOMMO, H9ITX5_BOMMO, H9IU77_BOMMO, H9IUC4_BOMMO, H9IVE0_BOMMO, H9IVN0_BOMMO, H9IWK6_BOMMO, H9IWK7_BOMMO, H9IWK8_BOMMO, H9IWL8_BOMMO, H9IXB2_BOMMO, H9IXV9_BOMMO, H9IXW0_BOMMO, H9IZ03_BOMMO, H9IZA7_BOMMO, H9IZA8_BOMMO, H9J192_BOMMO, H9J193_BOMMO, H9J228_BOMMO, H9J2C5_BOMMO, H9J3M5_BOMMO, H9J598_BOMMO, H9J5R5_BOMMO, H9J5R6_BOMMO, H9J6I0_BOMMO, H9J6I1_BOMMO, H9J8H4_BOMMO, H9J8X3_BOMMO, H9J9S1_BOMMO, H9JB66_BOMMO, H9JDQ7_BOMMO, Mmp1, H9JEI7_BOMMO, H9JEW4_BOMMO, H9JG74_BOMMO, H9JHA3_BOMMO, MESH_BOMMO, H9JIX2_BOMMO, H9JKI7_BOMMO, H9JME5_BOMMO, H9JME6_BOMMO, Slc35b3, H9JS25_BOMMO, H9JS38_BOMMO, H9JSS0_BOMMO, H9JTV2_BOMMO, H9JTV3_BOMMO, H9JU11_BOMMO, H9JUQ0_BOMMO, H9JX58_BOMMO, H9JY99_BOMMO
Mixed, incl. Aminopeptidase activity, and Nucleotide-sugar transmembrane transport: TPT, H9ITX5_BOMMO, H9IU77_BOMMO, H9IUC4_BOMMO, H9IVE0_BOMMO, H9IVN0_BOMMO, H9IWK6_BOMMO, H9IWK7_BOMMO, H9IWK8_BOMMO, H9IWL8_BOMMO, H9IXV9_BOMMO, H9IXW0_BOMMO, H9IZ03_BOMMO, H9IZA7_BOMMO, H9IZA8_BOMMO, H9J192_BOMMO, H9J193_BOMMO, H9J228_BOMMO, H9J3M5_BOMMO, H9J598_BOMMO, H9J8H4_BOMMO, H9J8X3_BOMMO, H9JB66_BOMMO, Mmp1, H9JEI7_BOMMO, H9JEW4_BOMMO, H9JG74_BOMMO, H9JHA3_BOMMO, MESH_BOMMO, H9JIX2_BOMMO, H9JKI7_BOMMO, H9JME5_BOMMO, H9JME6_BOMMO, Slc35b3, H9JS25_BOMMO, H9JS38_BOMMO, H9JTV2_BOMMO, H9JTV3_BOMMO, H9JUQ0_BOMMO, H9JX58_BOMMO, H9JY99_BOMMO
Metallopeptidase family M24, and Metalloendopeptidase activity: H9IWK6_BOMMO, H9IWK7_BOMMO, H9IWK8_BOMMO, H9IWL8_BOMMO, H9IZ03_BOMMO, H9IZA7_BOMMO, H9IZA8_BOMMO, H9J192_BOMMO, H9J193_BOMMO, H9J228_BOMMO, H9J598_BOMMO, H9J8H4_BOMMO, H9J8X3_BOMMO, H9JB66_BOMMO, Mmp1, H9JEI7_BOMMO, H9JG74_BOMMO, MESH_BOMMO, H9JIX2_BOMMO, H9JS38_BOMMO, H9JTV2_BOMMO, H9JTV3_BOMMO, H9JY99_BOMMO
Mixed, incl. Metallopeptidase family M24, and Oligopeptidase activity: H9IWK6_BOMMO, H9IWK7_BOMMO, H9IWK8_BOMMO, H9IWL8_BOMMO, H9IZ03_BOMMO, H9IZA7_BOMMO, H9IZA8_BOMMO, H9J228_BOMMO, H9J598_BOMMO, H9J8H4_BOMMO, H9JB66_BOMMO, Mmp1, H9JEI7_BOMMO, H9JG74_BOMMO, MESH_BOMMO, H9JIX2_BOMMO, H9JS38_BOMMO
Mixed, incl. Proline dipeptidase activity, and C-terminal region of peptidase_M24: H9IWK7_BOMMO, H9IWK8_BOMMO, H9J228_BOMMO, H9JG74_BOMMO, H9JIX2_BOMMO, H9JS38_BOMMO
Mixed, incl. Oligopeptidase activity, and Peptidase family M3: H9IWL8_BOMMO, H9IZA7_BOMMO, H9IZA8_BOMMO, H9J8H4_BOMMO, H9JB66_BOMMO, H9JEI7_BOMMO
Mixed, incl. Middle or third domain of peptidase_M16, and Methyltransferase domain: H9J192_BOMMO, H9J193_BOMMO, H9J8X3_BOMMO, H9JTV2_BOMMO, H9JTV3_BOMMO, H9JY99_BOMMO
Mixed, incl. Mitochondrial translational elongation, and Polyribonucleotide nucleotidyltransferase activity: H9IW91_BOMMO, H9IYL4_BOMMO, H9IYR0_BOMMO, H9IZ61_BOMMO, H9J2C6_BOMMO, H9J5T3_BOMMO, H9J939_BOMMO, H9J9F1_BOMMO, H9JB54_BOMMO, H9JDN6_BOMMO, H9JP94_BOMMO, H9JWE0_BOMMO
Transport of nucleotide sugars, and Triose-phosphate Transporter family: TPT, H9IU77_BOMMO, H9IUC4_BOMMO, H9IVE0_BOMMO, H9IXV9_BOMMO, H9IXW0_BOMMO, H9JHA3_BOMMO, H9JKI7_BOMMO, Slc35b3, H9JS25_BOMMO, H9JX58_BOMMO
Transport of nucleotide sugars, and Negative regulation of membrane permeability: TPT, H9IUC4_BOMMO, H9IVE0_BOMMO, H9JKI7_BOMMO, H9JS25_BOMMO
Mitochondrial translational elongation, and Polyribonucleotide nucleotidyltransferase activity: H9IW91_BOMMO, H9IYL4_BOMMO, H9J5T3_BOMMO, H9J9F1_BOMMO, H9JB54_BOMMO, H9JP94_BOMMO, H9JWE0_BOMMO
Mixed, incl. Sperm competition, and Peptidase C1-like family: H9ITJ8_BOMMO, H9IXB2_BOMMO, H9J2C5_BOMMO, H9J5R5_BOMMO, H9J5R6_BOMMO, H9J6I0_BOMMO, H9J6I1_BOMMO, H9J9S1_BOMMO, H9JDQ7_BOMMO, H9JSS0_BOMMO, H9JU11_BOMMO
Mixed, incl. Sperm competition, and Peptidase C1-like family: H9IXB2_BOMMO, H9J5R5_BOMMO, H9J5R6_BOMMO, H9J9S1_BOMMO, H9JSS0_BOMMO, H9JU11_BOMMO
Mixed, incl. Nucleoside H+ symporter, and Leucine Rich repeat: H9ITJ8_BOMMO, H9J2C5_BOMMO, H9J6I0_BOMMO, H9J6I1_BOMMO, H9JDQ7_BOMMO
Mixed, incl. Ephrin signaling, and Regulation of actomyosin structure organization: Rock1, H9ISJ0_BOMMO, H9ISZ9_BOMMO, H9IT00_BOMMO, H9IVZ2_BOMMO, H9IXI3_BOMMO, H9IXU6_BOMMO, H9J053_BOMMO, H9J2G3_BOMMO, H9J2Q2_BOMMO, H9J434_BOMMO, H9J435_BOMMO, H9J436_BOMMO, NinaB-1, H9J7K5_BOMMO, H9J830_BOMMO, H9J8R4_BOMMO, H9J9F8_BOMMO, H9JAD0_BOMMO, H9JC65_BOMMO, H9JCU3_BOMMO, H9JDA8_BOMMO, H9JDI0_BOMMO, H9JDY3_BOMMO, H9JEB2_BOMMO, H9JF25_BOMMO, H9JF26_BOMMO, H9JFY8_BOMMO, H9JFY9_BOMMO, H9JG59_BOMMO, H9JGI7_BOMMO, H9JI02_BOMMO, H9JI03_BOMMO, H9JJG9_BOMMO, H9JK30_BOMMO, H9JL23_BOMMO, H9JN52_BOMMO, H9JN53_BOMMO, H9JNG0_BOMMO, H9JNS1_BOMMO, H9JNS2_BOMMO, H9JRY5_BOMMO, H9JTJ4_BOMMO, H9JU48_BOMMO
Mixed, incl. Rho (Ras homology) subfamily of Ras-like small GTPases, and Actomyosin contractile ring assembly: Rock1, H9ISJ0_BOMMO, H9ISZ9_BOMMO, H9IT00_BOMMO, H9IVZ2_BOMMO, H9IXI3_BOMMO, H9J2G3_BOMMO, H9J434_BOMMO, H9J435_BOMMO, H9J436_BOMMO, NinaB-1, H9J7K5_BOMMO, H9J830_BOMMO, H9JAD0_BOMMO, H9JC65_BOMMO, H9JCU3_BOMMO, H9JDA8_BOMMO, H9JDY3_BOMMO, H9JEB2_BOMMO, H9JF25_BOMMO, H9JF26_BOMMO, H9JFY8_BOMMO, H9JFY9_BOMMO, H9JGI7_BOMMO, H9JK30_BOMMO, H9JL23_BOMMO, H9JNG0_BOMMO, H9JRY5_BOMMO, H9JTJ4_BOMMO, H9JU48_BOMMO
Mixed, incl. Rho (Ras homology) subfamily of Ras-like small GTPases, and Actomyosin contractile ring assembly: H9ISJ0_BOMMO, H9ISZ9_BOMMO, H9IT00_BOMMO, H9IVZ2_BOMMO, H9J2G3_BOMMO, H9J434_BOMMO, H9J435_BOMMO, H9J436_BOMMO, NinaB-1, H9J7K5_BOMMO, H9J830_BOMMO, H9JAD0_BOMMO, H9JC65_BOMMO, H9JCU3_BOMMO, H9JDA8_BOMMO, H9JDY3_BOMMO, H9JEB2_BOMMO, H9JFY9_BOMMO, H9JGI7_BOMMO, H9JK30_BOMMO, H9JL23_BOMMO, H9JNG0_BOMMO, H9JRY5_BOMMO, H9JTJ4_BOMMO, H9JU48_BOMMO
Mixed, incl. Actomyosin contractile ring, and Diaphanous FH3 Domain: H9ISJ0_BOMMO, H9IVZ2_BOMMO, H9J2G3_BOMMO, H9J434_BOMMO, H9J435_BOMMO, H9J436_BOMMO, NinaB-1, H9JAD0_BOMMO, H9JC65_BOMMO, H9JDA8_BOMMO, H9JDY3_BOMMO, H9JEB2_BOMMO, H9JFY9_BOMMO, H9JGI7_BOMMO, H9JK30_BOMMO, H9JL23_BOMMO, H9JTJ4_BOMMO
Mixed, incl. Septin ring organization, and Diaphanous FH3 Domain: H9ISJ0_BOMMO, H9IVZ2_BOMMO, H9J2G3_BOMMO, H9J434_BOMMO, H9J435_BOMMO, H9J436_BOMMO, NinaB-1, H9JEB2_BOMMO, H9JFY9_BOMMO, H9JGI7_BOMMO, H9JTJ4_BOMMO
Mixed, incl. Cdc42 protein signal transduction, and Positive regulation of sarcomere organization: H9ISJ0_BOMMO, H9IVZ2_BOMMO, H9J2G3_BOMMO, H9JFY9_BOMMO, H9JTJ4_BOMMO
Rho (Ras homology) subfamily of Ras-like small GTPases, and MAP kinase kinase kinase kinase activity: H9JAD0_BOMMO, H9JC65_BOMMO, H9JDA8_BOMMO, H9JDY3_BOMMO, H9JK30_BOMMO
Mixed, incl. Raf-like Ras-binding domain, and Protein localization to adherens junction: H9ISZ9_BOMMO, H9IT00_BOMMO, H9J830_BOMMO, H9JCU3_BOMMO, H9JRY5_BOMMO
Ephrin signaling: H9J053_BOMMO, H9J2Q2_BOMMO, H9J8R4_BOMMO, H9JDI0_BOMMO, H9JN52_BOMMO, H9JN53_BOMMO
Negative regulation of calcium ion transmembrane transport, and NRAGE signals death through JNK: H9IS10_BOMMO, H9J393_BOMMO, H9JAN2_BOMMO, H9JEI4_BOMMO, H9JEI5_BOMMO, H9JEI6_BOMMO, H9JF62_BOMMO, H9JI28_BOMMO, H9JI29_BOMMO, H9JQR7_BOMMO, H9JQR8_BOMMO, H9JQR9_BOMMO, H9JRU1_BOMMO, H9JRU2_BOMMO, H9JRU4_BOMMO, H9JRU5_BOMMO, H9JSI1_BOMMO, H9JW58_BOMMO, H9JW59_BOMMO, H9JX34_BOMMO
NRAGE signals death through JNK, and Thromboxane signalling through TP receptor: H9IS10_BOMMO, H9J393_BOMMO, H9JAN2_BOMMO, H9JEI4_BOMMO, H9JEI5_BOMMO, H9JEI6_BOMMO, H9JF62_BOMMO, H9JRU1_BOMMO, H9JRU2_BOMMO, H9JRU4_BOMMO, H9JRU5_BOMMO, H9JSI1_BOMMO, H9JW58_BOMMO, H9JW59_BOMMO, H9JX34_BOMMO
Mixed, incl. ADP signalling through P2Y purinoceptor 1, and Guanine nucleotide exchange factor for Rho/Rac/Cdc42-like GTPases: H9IS10_BOMMO, H9JRU1_BOMMO, H9JRU2_BOMMO, H9JRU4_BOMMO, H9JRU5_BOMMO, H9JSI1_BOMMO
Mixed, incl. Anterior midgut invagination, and Regulation of ruffle assembly: H9JEI4_BOMMO, H9JEI5_BOMMO, H9JEI6_BOMMO, H9JF62_BOMMO, H9JW59_BOMMO
Mixed, incl. Signalling to ERKs, and Negative regulation of small GTPase mediated signal transduction: Raf, H9ISA9_BOMMO, H9ISS6_BOMMO, H9ITP9_BOMMO, Spry, Mek, H9IWC9_BOMMO, H9J0H4_BOMMO, H9J650_BOMMO, H9JA58_BOMMO, Erk, H9JDE3_BOMMO, H9JED8_BOMMO, H9JF93_BOMMO, H9JGS6_BOMMO, H9JH61_BOMMO, H9JJZ7_BOMMO, H9JK67_BOMMO, H9JK72_BOMMO, H9JPB5_BOMMO, H9JPF0_BOMMO, H9JPF1_BOMMO, H9JPF2_BOMMO, H9JRD8_BOMMO, H9JT63_BOMMO, Ywhae, H9JV60_BOMMO, H9JV61_BOMMO, Q2F5M0_BOMMO, 14-3-3zeta, Bras1, ras3
Mixed, incl. Signalling to ERKs, and GDP binding: Raf, H9ISA9_BOMMO, H9ISS6_BOMMO, H9ITP9_BOMMO, Mek, H9J0H4_BOMMO, H9J650_BOMMO, H9JA58_BOMMO, Erk, H9JGS6_BOMMO, H9JH61_BOMMO, H9JJZ7_BOMMO, H9JK67_BOMMO, H9JPB5_BOMMO, H9JT63_BOMMO, Ywhae, Q2F5M0_BOMMO, 14-3-3zeta, ras3
